Lipoprotein biosynthesis (diacylglyceryl transfer) in Atopobium minutum 10063974

Class: Protein modification. Proteins placed by automatic annotation (unreviewed entries).

Member: phosphatidylglycerol--prolipoprotein diacylglyceryl transferase (EC 2.5.1.145). Genes: lgt (HMPREF1091_00610, N2BN54)
  L-cysteinyl-[prolipoprotein] + a 1,2-diacyl-sn-glycero-3-phospho-(1'-sn-glycerol) = an S-1,2-diacyl-sn-glyceryl-L-cysteinyl-[prolipoprotein] + sn-glycerol 1-phosphate + H(+) [RHEA:56712]
